Type III secretion system in Sphingobacterium lactis DSM 22361

Genome GCF_011046555.1 (Bacteroidota); 1 of 37 orthologous groups present.

- YopM, Type III secretion system effector YopM, contains leucine-rich repeats (COG4886): G6N79_RS15175 (WP_103906049.1, 365 aa), G6N79_RS16015 (WP_103907754.1, 655 aa)
Not found in this genome: FlgN (COG3418), MltE (COG0741), LcrH (COG6021), LcrQ (COG6030), SctA (COG6009), SctB (COG6010), SctD (COG6011), SctE (COG5613), SctF (COG6012), SctG (COG3126), SctI (COG6013), SctJ (COG4669), SctK (COG6014), SctL (COG1317), SctN (COG1157), SctO (COG6015), SctP (COG6016), SctQ (COG1886), SctR (COG4790), SctS (COG4794), SctT (COG4791), SctU (COG4792), SctV (COG4789), SctW (COG6017), SycN (COG6023), TyeA (COG6024), YlqH (COG2257), YopE (COG6025), YopH (COG5599), YopP (COG6026), YopR (COG6028), YopT (COG6029), YscB (COG6020), YscE (COG6019), YscG (COG6018), YscX (COG6022)
